Fatty acid beta-oxidation in Agromyces tardus

Class: Lipid metabolism. Proteins placed by automatic annotation (unreviewed entries).

Member: 3-hydroxyacyl-CoA dehydrogenase (EC 1.1.1.35). Genes: EDM22_06985 (A0A3M8AGW4)
  a (3S)-3-hydroxyacyl-CoA + NAD(+) = a 3-oxoacyl-CoA + NADH + H(+) [RHEA:22432]
